Organism: Lachnotalea glycerini. Proteins placed by automatic annotation (unreviewed entries).

Sub-pathway: L-threonine from L-aspartate
Step 1 of 5: aspartate kinase (EC 2.7.2.4). Genes: CG710_015195 (A0A371JCE1)
  L-aspartate + ATP = 4-phospho-L-aspartate + ADP [RHEA:23776]
Step 3 of 5: homoserine dehydrogenase (EC 1.1.1.3). Genes: CG710_005845 (A0A255IWH0)
  L-homoserine + NADP(+) = L-aspartate 4-semialdehyde + NADPH + H(+) [RHEA:15761]

Pathway: L-threonine biosynthesis (amino-acid biosynthesis) in Lachnotalea glycerini.
